Murein Biosynthesis in Loktanella soesokkakensis CECT 8367
Subsystem of EMBL GEMs Loktanella soesokkakensis CECT 8367, a genome-scale metabolic model of Loktanella soesokkakensis CECT 8367. It holds 11 reactions and 8 genes.
The model file names no subsystems; reactions are grouped by the subsystem or pathway that their identifiers have in BiGG, VMH, KEGG or MetaCyc, so a group may be only a fragment of its pathway.

reaction | equation | compartment | EC | gene rule | PMID
Murein D,D-carboxypeptidase (murein5p3p) (periplasm) | H2O + Two linked disacharide pentapeptide and tripeptide murein units (uncrosslinked, middle of chain) → D-Alanine + Two linked disacharide tetrapeptide and tripeptide murein units (uncrosslinked, middle of chain) | periplasm | 3.4.16.4 | CLV79_RS05870 [WP_085894610_1] or WP_085895879.1 or WP_085896292.1 | -
Murein polymerizing transglycosylase | 2 Undecaprenyl-diphospho-N-acetylmuramoyl-(N-acetylglucosamine)-L-ala-D-glu-meso-2,6-diaminopimeloyl-D-ala-D-ala [cytosol] → 2 H+ [cytosol] + 2 Undecaprenyl diphosphate [cytosol] + Two linked disacharide pentapeptide murein units (uncrosslinked, middle of chain) [periplasm] | several | - | CLV79_RS05265 [WP_085894716_1] or CLV79_RS04155 [WP_085895717_1] or CLV79_RS14200 [WP_085897292_1] | -
Murein crosslinking transpeptidase 1A:(A2pm->D-ala) (periplasm) | Two linked disacharide pentapeptide murein units (uncrosslinked, middle of chain) → D-Alanine + Two disacharide linked murein units, pentapeptide crosslinked tetrapeptide (A2pm->D-ala) (middle of chain) | periplasm | - | mrdA [WP_085895513_1] | -
Murein D,D-carboxypeptidase (murein5px4p) (periplasm) | H2O + Two disacharide linked murein units, pentapeptide crosslinked tetrapeptide (A2pm->D-ala) (middle of chain) → D-Alanine + Two disacharide linked murein units, tetrapeptide corsslinked tetrapeptide (A2pm->D-ala) (middle of chain) | periplasm | 3.4.16.4 | CLV79_RS05870 [WP_085894610_1] or WP_085895879.1 or WP_085896292.1 | -
Murein crosslinking transpeptidase 1B:(A2pm->A2pm) (periplasm) | Two linked disacharide pentapeptide murein units (uncrosslinked, middle of chain) → D-Alanyl-D-alanine + Two disacharide linked murein units, pentapeptide corsslinked tripeptide (A2pm->A2pm) (middle of chain) | periplasm | - | mrdA [WP_085895513_1] | -
Murein L,D-carboxypeptidase (murein5px3p) (periplasm) | H2O + Two disacharide linked murein units, pentapeptide corsslinked tripeptide (A2pm->A2pm) (middle of chain) → D-Alanyl-D-alanine + Two disacharide linked murein units, tripeptide crosslinked tripeptide (A2pm->A2pm) (middle of chain) | periplasm | 3.4.17.13 | - | -
Murein D,D-carboxypeptidase (murein5p5p) (periplasm) | H2O + Two linked disacharide pentapeptide murein units (uncrosslinked, middle of chain) → D-Alanine + Two linked disacharide pentapeptide and tetrapeptide murein units (uncrosslinked, middle of chain) | periplasm | 3.4.16.4 | CLV79_RS05870 [WP_085894610_1] or WP_085895879.1 or WP_085896292.1 | -
Murein D,D-carboxypeptidase (murein5p4p) (periplasm) | H2O + Two linked disacharide pentapeptide and tetrapeptide murein units (uncrosslinked, middle of chain) → D-Alanine + Two linked disacharide tetrapeptide murein units (uncrosslinked, middle of chain) | periplasm | 3.4.16.4 | CLV79_RS05870 [WP_085894610_1] or WP_085895879.1 or WP_085896292.1 | -
Murein polymerizing transglycosylase 2 (three linked units) | Undecaprenyl-diphospho-N-acetylmuramoyl-(N-acetylglucosamine)-L-ala-D-glu-meso-2,6-diaminopimeloyl-D-ala-D-ala [cytosol] + Two linked disacharide pentapeptide murein units (uncrosslinked, middle of chain) [periplasm] → H+ [cytosol] + Undecaprenyl diphosphate [cytosol] + Three linked disacharide pentapeptide murein units (uncrosslinked, middle of chain) [periplasm] | several | - | mtgA [WP_085895311_1] | -
Murein crosslinking transpeptidase 1A:(A2pm->D-ala) (periplasm) | Three linked disacharide pentapeptide murein units (uncrosslinked, middle of chain) → 2 D-Alanine + Three disacharide linked murein units (pentapeptide crosslinked tetrapeptide (A2pm->D-ala) tetrapeptide corsslinked tetrapeptide (A2pm->D-ala)) (middle of chain) | periplasm | - | mrdA [WP_085895513_1] | -
Murein D,D-carboxypeptidase (murein5px4px4p) (periplasm) | H2O + Three disacharide linked murein units (pentapeptide crosslinked tetrapeptide (A2pm->D-ala) tetrapeptide corsslinked tetrapeptide (A2pm->D-ala)) (middle of chain) → D-Alanine + Three disacharide linked murein units (tetrapeptide crosslinked tetrapeptide (A2pm->D-ala) & tetrapeptide corsslinked tetrapeptide (A2pm->D-ala)) (middle of chain) | periplasm | 3.4.16.4 | CLV79_RS05870 [WP_085894610_1] or WP_085895879.1 or WP_085896292.1 | -